A KEGG organism pathway
Organism: Chryseobacterium capnotolerans (Prokaryotes > Bacteria > Bacteroidota > Chryseobacterium)
Projected from a reference pathway through KEGG orthologs, so not all of it need apply to this organism.

Reactions
  1-Phosphatidyl-D-myo-inositol => Inositol 1-phosphate. 1-Phosphatidyl-D-myo-inositol + H2O <=> Inositol 1-phosphate + 1,2-Diacyl-sn-glycerol (R03332, EC 3.1.4.3, 4.6.1.13). Catalysed by phospholipase C: H5J24_00065; 1-phosphatidylinositol phosphodiesterase: H5J24_00105, H5J24_14025.
  3-Oxopropanoate => Acetyl-CoA. 3-Oxopropanoate + CoA + NAD+ <=> Acetyl-CoA + CO2 + NADH + H+ (R00705, EC 1.2.1.18, 1.2.1.27). Catalysed by malonate-semialdehyde dehydrogenase (acetylating) / methylmalonate-semialdehyde dehydrogenase: H5J24_05955.
  3-Oxopropanoate => Acetyl-CoA. 3-Oxopropanoate + CoA + NADP+ <=> Acetyl-CoA + CO2 + NADPH + H+ (R00706, EC 1.2.1.18). Catalysed by malonate-semialdehyde dehydrogenase (acetylating) / methylmalonate-semialdehyde dehydrogenase: H5J24_05955.
  Glycerone phosphate => D-Glyceraldehyde 3-phosphate. D-Glyceraldehyde 3-phosphate <=> Glycerone phosphate (R01015, EC 5.3.1.1). Catalysed by triosephosphate isomerase (TIM): H5J24_14745.
  Phytic acid => D-myo-Inositol 1,2,4,5,6-pentakisphosphate. Phytic acid + H2O <=> D-myo-Inositol 1,2,4,5,6-pentakisphosphate + Orthophosphate (R03371, EC 3.1.3.8). Catalysed by 3-phytase: H5J24_12335.

The pathway described above: Inositol phosphate metabolism - Chryseobacterium capnotolerans
KEGG pathway ccao00562
Class: Metabolism > Carbohydrate metabolism
